# Vesicle trafficking > Golgi-ER retrograde trafficking > protein cargo receptor activities > K/HDEL-signature cargo receptor (ERD2)

Organism: Utricularia gibba
Source: MapMan bin assignment (PLAZA 5.0)

Genes assigned to this bin (3):
- unitig_8.g4597
- unitig_92.g28230
- unitig_578.g16462

Identifier: 22.2.2.4
Parent bin: Vesicle trafficking > Golgi-ER retrograde trafficking > protein cargo receptor activities
